Central Metabolism in Enterovibrio calviensis DSM 14347
Subsystem of EMBL GEMs Enterovibrio calviensis DSM 14347, a genome-scale metabolic model of Enterovibrio calviensis DSM 14347. It holds 4 reactions and 6 genes.
The model file names no subsystems; reactions are grouped by the subsystem or pathway that their identifiers have in BiGG, VMH, KEGG or MetaCyc, so a group may be only a fragment of its pathway.

1. Glycerol-3-phosphate dehydrogenase (FAD), EC 1.1.99.5
   FAD + Glycerol 3-phosphate → Dihydroxyacetone phosphate + FADH2  (cytosol)
   Genes: WP_081796401.1

2. Gamma-hydroxybutyrate dehydrogenase (NADPH), EC 1.1.1.-, 1.1.1.
   H+ + NADPH + Succinic semialdehyde ⇌ Gamma-hydroxybutyrate + NADP+  (cytosol)
   Genes: WP_028022079.1

3. Inositol 2-dehydrogenase, EC 1.1.1.18
   Myo-Inositol + NAD+ → H+ + NADH + 2-Inosose  (cytosol)
   Genes: WP_028021944.1 or WP_028023373.1 or WP_028024226.1

4. 3-oxoacid CoA-transferase (Succinyl-CoA: acetoacetate), EC 2.8.3.5
   Acetoacetate + Succinyl-CoA → Acetoacetyl-CoA + Succinate  (cytosol)
   Genes: WP_028023929.1